# Photosynthesis > CAM/C4 photosynthesis > phosphoenolpyruvate (PEP) carboxylase activity > PEP carboxylase

Organism: Setaria viridis
Source: MapMan bin assignment (PLAZA 5.0)

Genes assigned to this bin (6):
LOC117854270, LOC140222941, LOC117843888, LOC117835252, LOC117858341, LOC117858575

Identifier: 1.4.1.1
Parent bin: Photosynthesis > CAM/C4 photosynthesis > phosphoenolpyruvate (PEP) carboxylase activity
